Protein export - Bacteroides difficilis
KEGG pathway bds03060
Organism: Bacteroides difficilis (Prokaryotes > Bacteria > Bacteroidota > Bacteroides)
Genes are placed on KEGG's reference pathway by orthology. The organism may not use every step.
Only part of this genome's gene assignments is listed here.
Class: Genetic Information Processing > Folding, sorting and degradation

[Genes]
  secE (ACNOGP_02520): preprotein translocase subunit SecE [K03073]
  secG (ACNOGP_09510): preprotein translocase subunit SecG [K03075]
  secY (ACNOGP_06570): preprotein translocase subunit SecY [K03076]
  ffh (ACNOGP_10370): signal recognition particle subunit SRP54 [K03106; EC 3.6.5.4]
  ftsY (ACNOGP_15690): fused signal recognition particle receptor [K03110]
  tatC (ACNOGP_08430): sec-independent protein translocase protein TatC [K03118]
  yajC (ACNOGP_19765): preprotein translocase subunit YajC [K03210]
  yidC (ACNOGP_13305): YidC/Oxa1 family membrane protein insertase [K03217]
  secDF (ACNOGP_05975): SecD/SecF fusion protein [K12257]
